Organism: Tepidibacillus fermentans. Proteins placed by automatic annotation (unreviewed entries).

Sub-pathway: 1-deoxy-D-xylulose 5-phosphate from D-glyceraldehyde 3-phosphate and pyruvate
Step 1 of 1: 1-deoxy-D-xylulose-5-phosphate synthase (EC 2.2.1.7). Genes: dxs (EDD72_10284, A0A4R3KJV2)
  D-glyceraldehyde 3-phosphate + pyruvate + H(+) = 1-deoxy-D-xylulose 5-phosphate + CO2 [RHEA:12605]

Pathway: 1-deoxy-D-xylulose 5-phosphate biosynthesis (metabolic intermediate biosynthesis) in Tepidibacillus fermentans.
